EMBL GEMs Sedimenticola selenatireducens DSM 17993, a genome-scale metabolic model of Sedimenticola selenatireducens DSM 17993: subsystems with one or two reactions
The model file names no subsystems; reactions are grouped by the subsystem or pathway that their identifiers have in BiGG, VMH, KEGG or MetaCyc, so a group may be only a fragment of its pathway.

Ubiquinone and other terpenoid-quinone biosynthesis
- 2-Oxoglutarate + H+ + Isochorismate -> 2-Succinyl-6-hydroxy-2,4-cyclohexadiene-1-carboxylate + CO2 + Pyruvate in the cytosol. 2 succinyl 6 hydroxy 2 4 cyclohexadiene 1 carboxylate synthase (EC 2.2.1.9, 2.5.1.64, 4.1.1.71), encoded by WP_037375032.1.

Benzoate degradation
- CoA + 3-Oxoadipyl-CoA -> Acetyl-CoA + Succinyl-CoA in the cytosol. 3-oxoadipyl-CoA thiolase (EC 2.3.1.174), encoded by WP_029133089.1 or WP_029134160.1 or WP_029134208.1.

Aminosugars metabolism
- N-Acetyl-D-glucosamine 6-phosphate <-> N-Acetyl-D-glucosamine 1-phosphate in the cytosol. Phosphoacetylglucosamine mutase (EC 5.4.2.3), no gene assigned.

Propanoate metabolism
- ATP + CoA + Propionate (n-C3:0) -> AMP + Propanoyl-CoA + Diphosphate in the cytosol. Acetyl-CoA synthase (propionate) (EC 6.2.1.17), encoded by WP_029132300.1 or WP_029132370.1 or WP_051301948.1.
- CoA + NAD+ + (S)-Methylmalonate semialdehyde -> CO2 + NADH + Propanoyl-CoA in the cytosol. (S)-Methylmalonate semialdehyde:NAD+ oxidoreductase (CoA-propanoylating) (EC 1.2.1.27), encoded by WP_029133105.1.

Purine synthesis
- Adenosine + GTP -> AMP + GDP + H+ in the cytosol. Adenosine kinase, encoded by WP_029134712.1.
- Adenosine + DGTP -> AMP + DGDP + H+ in the cytosol. Adenosine kinase, encoded by WP_029134712.1.

Coenzymes and prosthetic groups
- 5-amino-1-(5-phospho-D-ribosyl)imidazole + H2O -> 4-Amino-5-hydroxymethyl-2-methylpyrimidine + Glycolaldehyde + 0.5 O2 + Phosphate in the cytosol. 4 amino 5 hydroxymethyl 2 methylpyrimidine synthetase, no gene assigned.

IMP Biosynthesis
- 5-amino-1-(5-phospho-D-ribosyl)imidazole + CO2 <-> 5-amino-1-(5-phospho-D-ribosyl)imidazole-4-carboxylate + H+ in the cytosol. Phosphoribosylaminoimidazole carboxylase (EC 4.1.1.21), encoded by WP_029134834.1.

TCA cycle
- NAD+ + Dihydrolipoamide -> H+ + NADH + Lipoamide in the cytosol. Pyruvate dehydrogenase (dihydrolipoamide dehydrogenase) reversible (EC 1.8.1.4), encoded by WP_029134028.1 or WP_029134122.1.
- 2-Oxoglutarate + H+ + Lipoamide <-> CO2 + S Succinyldihydrolipoamide in the cytosol. Oxoglutarate dehydrogenase (lipoamide) (EC 1.2.4.2), encoded by WP_029135056.1.

Stickland Reaction
- 2-Oxoglutarate + D-Alanine <-> D-Glutamate + Pyruvate in the cytosol. D-alanine transaminase (EC 2.6.1.21), encoded by WP_029134539.1.

Glycerolipid metabolism
- D-Glyceraldehyde + H+ + NADPH -> Glycerol + NADP+ in the cytosol. Alcohol dehydrogenase  glycerol  NADP (EC 1.1.1.72), encoded by WP_029133520.1.
- D-Glyceraldehyde + H2O + NAD+ -> (R)-Glycerate + 2 H+ + NADH in the cytosol. D-Glyceraldehyde dehydrogenase (EC 1.2.1.3), encoded by WP_029133426.1.

Redox Metabolism
- Formaldehyde + H2O + NAD+ -> Formate + 2 H+ + NADH in the cytosol. Aldehyde dehydrogenase  formaldehyde  NAD (EC 1.2.1.46), encoded by WP_029133426.1.

Tryptophan metabolism
- H2O + NAD+ + Indole 3 acetaldehyde -> 2 H+ + NADH + Indole 3 acetate in the cytosol. Aldehyde dehydrogenase (indole-3-acetaldehyde, NAD) (EC 1.2.1.3), no gene assigned.
- 2-Oxoglutarate + L-Tryptophan <-> L-Glutamate + Indolepyruvate in the cytosol. Tryptophan transaminase (EC 2.6.1.27), encoded by WP_029134647.1 or WP_029135125.1.

Carbohydrates and related molecules
- H2O + NAD+ + Propanal -> 2 H+ + NADH + Propionate (n-C3:0) in the cytosol. Aldehyde dehydrogenase  propanal  NAD, encoded by WP_029133426.1.
- H2O + Formamide -> Formate + Ammonium in the cytosol. FORAMD (EC 3.5.1.49), encoded by WP_029133705.1.

Nucleotide Metabolism
- CMP + H+ + H2O -> Ammonium + UMP in the cytosol. CMP deaminase (EC 3.5.4.12), encoded by WP_084610305.1.
- H+ + H2O + 5-Methylcytosine <-> Ammonium + Thymine in the cytosol. 5-Methylcytosine aminohydrolase (EC 3.5.4.1), encoded by WP_051302293.1.

Purine metabolism
- ATP + Deoxyadenosine -> ADP + DAMP + H+ in the cytosol. Deoxyadenosine kinase (EC 2.7.1.76), no gene assigned.
- ATP + Deoxyguanosine -> ADP + DGMP + H+ in the cytosol. Deoxyguanosine kinase (EC 2.7.1.113, 2.7.1.145, 2.7.1.74), encoded by WP_029134025.1.

Pyrimidine metabolism
- DCMP + H+ + H2O <-> DUMP + Ammonium in the cytosol. DCMP deaminase (EC 3.5.4.12), encoded by WP_084610305.1.

Phenylacetyl-CoA pathway
- CoA + 2 H2O + 1,2-Dihydroxy-1,2-dihydrophenylacetyl-CoA -> (3S)-3-Hydroxyadipyl-CoA + Acetyl-CoA + H+ + H2 in the cytosol. 1,2-Dihydroxy-1,2-dihydrophenylacetyl-CoA Hydratase/Isomerase/Ketothiolase complex, encoded by WP_029134160.1 and WP_029134162.1 and WP_029134164.1.

Riboflavin metabolism
- GTP + 3 H2O -> Formate + 2 H+ + Diphosphate + 2 5 Diamino 6 hydroxy 4 5 phosphoribosylamino pyrimidine in the cytosol. GTP cyclohydrolase II, encoded by WP_029131715.1.
- H+ + H2O + 2 5 Diamino 6 hydroxy 4 5 phosphoribosylamino pyrimidine -> 5-Amino-6-(5'-phosphoribosylamino)uracil + Ammonium in the cytosol. Diaminohydroxyphosphoribosylaminopyrimidine deaminase, encoded by WP_029131713.1.

Pyrimidine catabolism
- 5,6-dihydrouracil + NADP+ <-> H+ + NADPH + Uracil in the cytosol. Dihydrouracil dehydrogenase (NADP) (EC 1.3.1.2), encoded by WP_029132011.1.

Fructose and mannose metabolism
- D-Fructose 1-phosphate <-> Dihydroxyacetone phosphate + D-Glyceraldehyde in the cytosol. D Fructose 1 phosphate D glyceraldehyde 3 phosphate lyase (EC 4.1.2.13), encoded by WP_029133836.1.
- GTP + H+ + D-Mannose 1-phosphate -> GDP-D-mannose + Diphosphate in the cytosol. Mannose 1 phosphate guanylyltransferase (EC 2.7.7.13), encoded by WP_029134560.1.

Methane metabolism
- Formate + NAD+ -> CO2 + NADH in the cytosol. Formate dehydrogenase (EC 1.2.1.2), encoded by (WP_029132052.1 and WP_029133524.1) or (WP_029133524.1 and WP_037374948.1).

Wood Ljungadhl Pathway
- CO2 + H+ + Ferredoxin (reduced form 4:2) -> Formate + Ferredoxin (oxidized form 4:2) in the cytosol. Formate Dehydrogenase(Ferredoxin dependent), encoded by WP_037374948.1.

Membrane Metabolism
- 5 L Glutamyl L alanine -> L-Alanine + 5-Oxoproline in the cytosol. GGLUCT2, no gene assigned.

Glyoxylate and dicarboxylate metabolism
- Glycolate + O2 -> Glyoxylate + Hydrogen peroxide in the cytosol. Glycolate oxidase (EC 1.1.3.15), encoded by WP_029134612.1 or (WP_029134884.1 and WP_029134886.1 and WP_051302712.1).
- Glyoxylate + H2O + NAD+ -> 2 H+ + NADH + Oxalate in the cytosol. Glyoxylate oxidase, encoded by WP_029133426.1.

Glyoxylate Metabolism
- Glyoxylate + H+ + NADH -> Glycolate + NAD+ in the cytosol. Glycolate dehydrogenase (NAD) (EC 1.1.1.79), encoded by WP_029133702.1 or WP_029134117.1.
- Glyoxylate + H+ + NADPH -> Glycolate + NADP+ in the cytosol. Glycolate dehydrogenase (NADP) (EC 1.1.1.79), encoded by WP_029133702.1.

Calvin cycle/Pentose phosphate pathway
- (R)-S-Lactoylglutathione <-> Reduced glutathione + Methylglyoxal in the cytosol. Glyoxalase I; Ni-dependent (EC 4.4.1.5), encoded by WP_029134863.1.
- ATP + D-Ribulose 5-phosphate -> ADP + H+ + D-Ribulose 1,5-bisphosphate in the cytosol. Phosphoribulokinase (EC 2.7.1.19), no gene assigned.

Glutathione metabolism
- Reduced glutathione + H2O -> Cys-Gly + L-Glutamate in the cytosol. Glutathione hydralase (periplasmic) (EC 3.4.19, 3.4.19.13), encoded by WP_029134907.1.
- ATP + 2 H2O + 5-Oxoproline -> ADP + L-Glutamate + H+ + Phosphate in the cytosol. 5-Oxoproline amidohydrolase (ATP-hydrolysing) (ir) (EC 3.5.2.9), encoded by WP_051302541.1.

Other Amino Acid Metabolism
- L-Alanine + Reduced glutathione -> Cys-Gly + 5 L Glutamyl L alanine in the cytosol. G glutamyltransferase (EC 2.3.2.2), encoded by WP_037375660.1.

Butanoate metabolism
- CO2 + H2O <-> H+ + Bicarbonate in the cytosol. HCO3 equilibration reaction (EC 4.2.1.1), encoded by WP_029132306.1 or WP_029132783.1 (can also be spontaneous).

Tyrosine metabolism
- 2-Hydroxyhepta-2-4-dienedioate <-> 2-Oxohept-3-ene-1,7-dioate in the cytosol. 2-hydroxyhepta-2,4-diene-1,7-dioate isomerase, encoded by WP_029132636.1.

Terpenoid backbone biosynthesis
- Hydroxymethylglutaryl CoA -> Acetoacetate + Acetyl-CoA in the cytosol. Hydroxymethylglutaryl-CoA lyase (EC 4.1.3.4), encoded by WP_029133979.1.

Anaplerotic Pathway
- Menaquinol 8 + 2 Pyruvate + Dihydrolipoyl carrier protein LarG <-> 2 D-Lactate + Menaquinone 8 + Lipoyl carrier protein LarG in the cytosol. Lactate dehydrogenase, no gene assigned.

Starch and sucrose metabolism
- H2O + Maltose -> 2 D-Glucose in the cytosol. Alpha glucosidase (EC 3.2.1.20), encoded by WP_037374873.1.

Polyprenyl Metabolism
- 2-C-methyl-D-erythritol 2,4-cyclodiphosphate + H+ -> 1-hydroxy-2-methyl-2-(E)-butenyl 4-diphosphate + H2O in the cytosol. 2C-methyl-D-erythritol 2,4 cyclodiphosphate dehydratase, encoded by WP_029132089.1.

1 2 Propanediol Catabolism
- CoA + NAD+ + Propanal <-> H+ + NADH + Propanoyl-CoA in the cytosol. Methylmalonate-semialdehyde dehydrogenase (propanol) (EC 1.2.1.87), no gene assigned.

Channel-type facilitator
- Nitrite [cytosol] -> Nitrite [extracellular space]. Nitrite transport, extracellular, encoded by WP_029132724.1.

Other
- H+ + Ammonia <-> Ammonium in the cytosol. Ammomnium proton dissociation, spontaneous (no gene).

Biomass and maintenance functions
- ATP + H2O -> ADP + H+ + Phosphate in the cytosol. Nucleoside-triphosphatase (ATP) (EC 3.6.4.9), encoded by WP_029133894.1 or WP_029134417.1 or WP_029134993.1.
- ATP + H2O -> ADP + H+ + Phosphate in the cytosol. ATP maintenance requirement (EC 3.6.1.15, 3.6.1.3, 3.6.1.5), spontaneous (no gene).

Nitrite metabolism
- Nitrate + Reduced thioredoxin -> H2O + Nitrite + Oxidized thioredoxin in the cytosol. NTRARz, encoded by WP_029132966.1.

Gluconeogenesis
- H+ + Pyruvate + Lipoamide -> CO2 + S-Acetyldihydrolipoamide in the cytosol. Pyruvate dehydrogenase (lipoamide) (EC 1.2.4.1), encoded by WP_029134120.1 or WP_029134122.1 or WP_037374574.1.
- CoA + S-Acetyldihydrolipoamide <-> Acetyl-CoA + Dihydrolipoamide in the cytosol. Pyruvate dehydrogenase (dihydrolipoamide) reversible (EC 2.3.1.12), encoded by WP_029132765.1.

Phenylalanine metabolism
- H2 + O2 + Phenylacetyl-CoA -> 1,2-Dihydroxy-1,2-dihydrophenylacetyl-CoA in the cytosol. Phenylacetyl-CoA oxygenase/reductase, no gene assigned.

Respiration
- ATP + Diphosphate -> ADP + Inorganic triphosphate in the cytosol. Polyphosphate kinase, encoded by WP_029132437.1 or WP_037375529.1.
- ATP + Phosphate -> ADP + Diphosphate in the cytosol. Polyphosphate kinase, encoded by WP_029132437.1 or WP_037375529.1.

Putative Transporters
- H+ [extracellular space] + Phenylpropanoate [extracellular space] <-> H+ [cytosol] + Phenylpropanoate [cytosol]. 3-phenylpropionate transport via proton symport, reversible, encoded by WP_029135022.1.

Alternate Carbon source
- H2O + Raffinose -> D-Fructose + Melibiose in the periplasm. Raffinose hydrolase (EC 3.2.1.26), no gene assigned.

Carbon fixation
- O2 + D-Ribulose 1,5-bisphosphate -> 2-Phosphoglycolate + 3-Phospho-D-glycerate + 2 H+ in the cytosol. Ribulose-bisphosphate carboxylase (EC 4.1.1.39), encoded by WP_029133840.1 and WP_029133841.1.

Pentose and glucuronate interconversions
- ATP + D-Ribulose -> ADP + H+ + D-Ribulose 5-phosphate in the cytosol. RBK Dr (EC 2.7.1.16, 2.7.1.47), no gene assigned.

Nucleotides
- ATP + H+ + Sulfate -> Adenosine 5'-phosphosulfate + Diphosphate in the cytosol. Sulfate adenylyltransferase (EC 2.7.7.4), encoded by WP_029134400.1.

Oxidoreduction of electron transfer metabolites
- H+ + NADPH + Succinyl-CoA <-> CoA + NADP+ + Succinic semialdehyde in the cytosol. Succinyl-coA reductase (NADPH) (EC 1.2.1.76), encoded by WP_084610126.1.

SUCC transport
- ATP [cytosol] + H2O [cytosol] + Succinate [extracellular space] -> ADP [cytosol] + H+ [cytosol] + Phosphate [cytosol] + Succinate [cytosol]. Succinate transport via ABC system, encoded by WP_029132223.1.

Cofactor and Prosthetic Group Metabolism
- Hydrogen peroxide + Reduced thioredoxin -> 2 H2O + Oxidized thioredoxin in the cytosol. Hydrogen peroxide reductase (thioredoxin) (EC 1.11.1.16), encoded by (WP_029132497.1 and WP_029134562.1) or (WP_029132497.1 and WP_029134832.1) or (WP_029132497.1 and WP_029134987.1).

ATP-driven transport
- ATP [cytosol] + H2O [cytosol] + L-Threonine [extracellular space] -> ADP [cytosol] + H+ [cytosol] + Phosphate [cytosol] + L-Threonine [cytosol]. L-threonine transport via ABC system, encoded by (WP_029133947.1 and WP_029133949.1 and WP_029133950.1 and WP_029133958.1 and WP_029134108.1) or (WP_029133950.1 and WP_029133951.1 and WP_029134106.1 and WP_029134107.1 and WP_037375469.1).

Nucleotide interconversion
- DUMP + Reduced FMN + 5,10-Methylenetetrahydrofolate -> DTMP + FMN + 5,6,7,8-Tetrahydrofolate in the cytosol. TMDSf (EC 2.1.1.45), no gene assigned.